One subsystem of EMBL GEMs Corynebacterium renale CIP 52 96, a genome-scale metabolic model of Corynebacterium renale CIP 52 96: 34 reactions.
The model file names no subsystems; reactions are grouped by the subsystem or pathway that their identifiers have in BiGG, VMH, KEGG or MetaCyc, so a group may be only a fragment of its pathway.

reaction | equation | compartment | EC | gene rule | PMID
LalaDgluMdap (tripeptide) transport via diffusion (extracellular to periplasm) | L-alanine-D-glutamate-meso-2,6-diaminoheptanedioate [extracellular space] <-> L-alanine-D-glutamate-meso-2,6-diaminoheptanedioate [periplasm] | several | - | - | -
LalaDgluMdapDala (pentapeptide) transport via diffusion (extracellular to periplasm) | L-alanine-D-glutamate-meso-2,6-diaminoheptanedioate-D-alanine [extracellular space] <-> L-alanine-D-glutamate-meso-2,6-diaminoheptanedioate-D-alanine [periplasm] | several | - | - | -
5-Dehydro-D-gluconate transport via diffusion (extracellular to periplasm) | 5-Dehydro-D-gluconate [extracellular space] <-> 5-Dehydro-D-gluconate [periplasm] | several | - | - | -
4-aminobutyrate transport via diffusion (extracellular to periplasm) | 4-Aminobutanoate [extracellular space] <-> 4-Aminobutanoate [periplasm] | several | - | - | -
GlcNAc-anhMurNAc transport via diffusion (extracellular to periplasm) | N-Acetyl-D-glucosamine(anhydrous)N-Acetylmuramic acid [extracellular space] <-> N-Acetyl-D-glucosamine(anhydrous)N-Acetylmuramic acid [periplasm] | several | - | - | -
L-arginine transport via diffusion (extracellular to periplasm) | L-Arginine [extracellular space] <-> L-Arginine [periplasm] | several | - | - | -
L-aspartate transport via diffusion (extracellular to periplasm) | L-Aspartate [extracellular space] <-> L-Aspartate [periplasm] | several | - | - | -
D-Alanine transport via diffusion (extracellular to periplasm) | D-Alanine [extracellular space] <-> D-Alanine [periplasm] | several | - | - | -
Decanoate transport via diffusion (extracellular to periplasm) | Decanoate (n-C10:0) [extracellular space] <-> Decanoate (n-C10:0) [periplasm] | several | - | - | -
Dihydroxyacetone transport via diffusion (extracellular to periplasm) | Dihydroxyacetone [extracellular space] <-> Dihydroxyacetone [periplasm] | several | - | - | -
D-lactate transport via diffusion (extracellular to periplasm) | D-Lactate [extracellular space] <-> D-Lactate [periplasm] | several | - | - | -
Iron (II) transport via diffusion (extracellular to periplasm) | Fe2+ [extracellular space] <-> Fe2+ [periplasm] | several | - | - | -
D-fructuronate transport via diffusion (extracellular) | D-Fructuronate [extracellular space] <-> D-Fructuronate [periplasm] | several | - | - | -
Glycero-3-phosphoethanolamine transport via diffusion (extracellular to periplasm) | Sn-Glycero-3-phosphoethanolamine [extracellular space] <-> Sn-Glycero-3-phosphoethanolamine [periplasm] | several | - | - | -
L-galactonate transport via diffusion (extracellular to periplasm) | L-Galactonate [extracellular space] <-> L-Galactonate [periplasm] | several | - | - | -
D-galactose transport via diffusion (extracellular to periplasm) | D-Galactose [extracellular space] <-> D-Galactose [periplasm] | several | - | - | -
L-glutamine transport via diffusion (extracellular to periplasm) | L-Glutamine [extracellular space] <-> L-Glutamine [periplasm] | several | - | - | -
Glycolate transport via diffusion (extracellular to periplasm) | Glycolate [extracellular space] <-> Glycolate [periplasm] | several | - | - | -
H2O transport via diffusion (extracellular to periplasm) | H2O [extracellular space] <-> H2O [periplasm] | several | - | none (spontaneous) | -
Hexanoate transport via diffusion (extracellular to periplasm) | Hexanoate (n-C6:0) [extracellular space] <-> Hexanoate (n-C6:0) [periplasm] | several | - | - | -
L-idonate transport via diffusion (extracellular to periplasm) | L-Idonate [extracellular space] <-> L-Idonate [periplasm] | several | - | - | -
Lactose transport via diffusion (extracellular to periplasm) | Lactose [extracellular space] <-> Lactose [periplasm] | several | - | - | -
L-lactate transport via diffusion (extracellular to periplasm) | L-Lactate [extracellular space] <-> L-Lactate [periplasm] | several | - | - | -
L-lysine transport via diffusion (extracellular to periplasm) | L-Lysine [extracellular space] <-> L-Lysine [periplasm] | several | - | - | -
Magnesium (Mg+2) transport via diffusion (extracellular to periplasm) | Magnesium [extracellular space] <-> Magnesium [periplasm] | several | - | - | -
Manganese (Mn+2) transport via diffusion (extracellular to periplasm) | Mn2+ [extracellular space] <-> Mn2+ [periplasm] | several | - | - | -
Ammonia transport via diffusion (extracellular to periplasm) | Ammonium [extracellular space] <-> Ammonium [periplasm] | several | - | none (spontaneous) | -
Nitrite transport via diffusion (extracellular to periplasm) | Nitrite [extracellular space] <-> Nitrite [periplasm] | several | - | - | -
Oxaloacetate transport via diffusion extracellular to periplasm | Oxaloacetate [extracellular space] <-> Oxaloacetate [periplasm] | several | 5.3.2.2 | - | -
Octanoate transport via diffusion (extracellular to periplasm) | Octanoate (n-C8:0) [extracellular space] <-> Octanoate (n-C8:0) [periplasm] | several | - | - | -
Propionate transport via diffusion | Propionate (n-C3:0) [extracellular space] <-> Propionate (n-C3:0) [periplasm] | several | - | - | -
L-proline transport via diffusion (extracellular to periplasm) | L-Proline [extracellular space] <-> L-Proline [periplasm] | several | - | - | -
L-serine transport via diffusion (extracellular to periplasm) | L-Serine [extracellular space] <-> L-Serine [periplasm] | several | - | - | -
Uracil transport via diffusion (extracellular to periplasm) | Uracil [extracellular space] <-> Uracil [periplasm] | several | - | - | -

Subsystem: Transport, Outer Membrane Porin